Pyruvate fermentation to lactate in Merismopedia glauca CCAP 1448/3

Class: Fermentation. Proteins placed by automatic annotation (unreviewed entries).

Sub-pathway: (S)-lactate from pyruvate
Step 1 of 1: L-lactate dehydrogenase (EC 1.1.1.27). Genes: ldh (C7B64_00955, A0A2T1CA15)
  (S)-lactate + NAD(+) = pyruvate + NADH + H(+) [RHEA:23444]
